Pathway: Teichoic acid biosynthesis - Stenotrophomonas maltophilia K279a
KEGG pathway sml00552
Organism: Stenotrophomonas maltophilia K279a (Prokaryotes > Bacteria > other Gammaproteobacteria > Stenotrophomonas)
The steps and any description are KEGG's general ones. This genome's genes are matched to them by orthology.
Class: Metabolism > Glycan biosynthesis and metabolism

Teichoic acids (TAs) are a class of cell surface glycopolymers found in the cell wall of Gram-positive bacteria. They are anionic polymers consisting of glycerol phosphate (GroP) or ribitol phosphate (RboP) repeat units linked by phosphodiester bonds. There are two types of teichoic acids: wall teichoic acid (WTA), which is attached to peptidoglycan by a disaccharide linkage unit, and lipoteichoic acid (LTA), which is attached to the plasma membrane by the Glc-DAG anchor. The repat units of both WTA and LTA may further be modified by glycosyl residues and/or D-alanine esters, generating structural variations.

Reactions:
- di-trans,poly-cis-Undecaprenyl diphosphate => di-trans,poly-cis-Undecaprenyl phosphate. di-trans,poly-cis-Undecaprenyl diphosphate + H2O <=> di-trans,poly-cis-Undecaprenyl phosphate + Orthophosphate (R05627, EC 3.6.1.27). Catalysed by undecaprenyl-diphosphatase: Smlt0150; undecaprenyl-diphosphatase: Smlt0972.

Compounds on the reference map, across all species:
UDP-N-acetyl-alpha-D-glucosamine; Choline; D-Alanine; CDP-choline; Phosphatidylglycerol; CDP-glycerol; Choline phosphate; 1,2-Diacyl-sn-glycerol; CDP-ribitol; di-trans,poly-cis-Undecaprenyl diphosphate; UDP-2-acetamido-4-dehydro-2,6-dideoxyglucose; di-trans,poly-cis-Undecaprenyl phosphate; N-Acetyl-beta-D-mannosaminyl-(1->4)-N-acetyl-alpha-D-glucosaminyl-diphospho-ditrans,octacis-undecaprenol; UDP-D-glucose; UDP-D-galactose; UDP-N-acetyl-D-glucosamine; UDP-N-acetyl-D-galactosamine; UDP-N-acetyl-D-mannosamine; beta-GlcNAc-P-undecaprenol; N-Acetyl-alpha-D-glucosaminyl-diphospho-ditrans,octacis-undecaprenol; 4-O-[(2R)-1-Glycerophospho]-N-acetyl-beta-D-mannosaminyl-(1->4)-N-acetyl-alpha-D-glucosaminyl-diphospho-ditrans,octacis-undecaprenol; PolyGroP-WTA; alpha-Glycosylated WTA; Und-PP-GlcNAc-ManNAc-GroP-RboP; PolyRboP-WTA; beta-Glycosylated WTA; (Ala)1 (Glc)1 (GlcNAc)1 (Gro)1 (ManNAc)1 (Rib-ol)2 (*)1 (P)3 (PP-Und)1; (GlcNAc)1 (Gro)2 (ManNAc)1 (P)2 (PP-Und)1; (GlcNAc)1 (Gro)2 (ManNAc)1 (Rib-ol)1 (*)1 (P)3 (PP-Und)1; alpha-O-GlcNAcylated WTA; (Ala)1 (GlcNAc)2 (Gro)2 (ManNAc)1 (Rib-ol)1 (*)1 (P)3 (PP-Und)1; beta-O-GlcNAcylated WTA; (Ala)1 (GlcNAc)2 (Gro)2 (ManNAc)1 (Rib-ol)1 (*)1 (P)3 (PP-Und)1; (GlcNAc)2 (Gro)2 (ManNAc)1 (Rib-ol)1 (*)1 (P)3 (PP-Und)1; (Ala)1 (GlcNAc)2 (Gro)2 (ManNAc)1 (Rib-ol)1 (*)1 (P)3 (PP-Und)1; (Ala)1 (Glc)1 (GlcNAc)1 (Gro)2 (ManNAc)1 (*)1 (P)2 (PP-Und)1; beta-Glc-DAG; Glc2-DAG; GroP-Glc2DAG; Polyglycerolphosphate lipoteichoic acid; (DAG)1 (Glc)2 (GlcNAc)1 (Gro)2 (*)1 (P)2; (Ala)1 (DAG)1 (Glc)2 (GlcNAc)1 (Gro)2 (*)1 (P)2; alpha-Glc-DAG; GalGlc-DAG; GroP-Gal-Glc-DAG; Polyglycerolphosphate lipoteichoic acid; Und-P-Gal; (DAG)1 (Gal)2 (Glc)1 (Gro)2 (*)1 (P)2; (Ala)1 (DAG)1 (Gal)2 (Glc)1 (Gro)2 (*)1 (P)2; UDP-AATGal; (FucNAc4N)1 (PP-Und)1; (FucNAc4N)1 (Glc)1 (PP-Und)1; (FucNAc4N)1 (Glc)1 (Rib-ol)1 (P)1 (PP-Und)1; (FucNAc4N)1 (GalNAc)1 (Glc)1 (Rib-ol)1 (P)1 (PP-Und)1; (FucNAc4N)1 (GalNAc)2 (Glc)1 (Rib-ol)1 (P)1 (PP-Und)1; (Cho)1 (FucNAc4N)1 (GalNAc)2 (Glc)1 (Rib-ol)1 (P)2 (PP-Und)1; (Cho)2 (FucNAc4N)1 (GalNAc)2 (Glc)1 (Rib-ol)1 (P)3 (PP-Und)1; (Cho)4 (FucNAc4N)2 (GalNAc)4 (Glc)2 (Rib-ol)2 (*)1 (P)6 (PP-Und)1; (Cho)4 (DAG)1 (FucNAc4N)2 (GalNAc)4 (Glc)3 (Rib-ol)2 (*)1 (P)6

Related pathways:
- Glycerolipid metabolism; Terpenoid backbone biosynthesis
